TUBB4A: predicted functional interactions
Reactome functional interaction network. Organism: Homo sapiens.

TUBB4A has a predicted functional interaction (classifier score) with TUBB2A (0.96), TUBB2B (0.89), TUBB3 (0.96), TUBB6 (0.88).